Pathway: beta-Lactam resistance - Azotobacter chroococcum
KEGG pathway acx01501
Organism: Azotobacter chroococcum (Prokaryotes > Bacteria > other Gammaproteobacteria > Azotobacter)
The steps and any description are KEGG's general ones. This genome's genes are matched to them by orthology.
Class: Human Diseases > Drug resistance: antimicrobial

The beta-lactam antibiotics are the most widely used group of antibiotics, which exert their effect by interfering with the structural crosslinking of peptidoglycans in bacterial cell walls. Over the past decades, a rapid increase in the number of beta-lactam-resistant clinical isolates is observed. Bacterial resistance to beta-lactam antibiotics can be achieved by any of the following strategies: producing inactivating enzymes called beta-lactamases, altering the beta-lactam targets of penicillin-binding proteins (PBPs), reducing transport of beta-lactams into the periplasmic space via changes in porins, and using the mechanisms for exclusion of beta-lactams by way of efflux pumps. Resistance may result from intrinsic properties of organisms, through gene mutations, and through plasmid- and transposon-specified genes.

[Interactions and regulation (reference wiring, genes placed by orthology)]
beta-Lactam antibiotics inhibits ponA, Achr_33020 [mrdA], ftsI and the complex of Achr_39890 [acrB]/Achr_1840 [acrB]/Achr_40300 [acrB] + Achr_39880 [acrA]/Achr_1830 [acrA]/Achr_40290 [acrA] + Achr_26820 [tolC]/Achr_39900 [oprM].
beta-Lactam antibiotics indirectly activates ampG.
ampG indirectly activates Achr_28300 [nagZ].
Achr_32070 [nalD] represses expression of Achr_39880 [acrA]/Achr_1830 [acrA]/Achr_40290 [acrA], Achr_39890 [acrB]/Achr_1840 [acrB]/Achr_40300 [acrB] and Achr_39900 [oprM].

[Genes]
ampG (Achr_29240): AmpG-related permease [K08218]
Achr_28300: Beta-hexosaminidase [K01207; EC 3.2.1.52]
Achr_32070: Transcriptional regulator [K18135]
Achr_39880: multidrug efflux pump membrane fusion protein [K03585]
Achr_1830: Resistance-Nodulation-cell Division (RND) multidrug efflux membrane fusion protein MexA [K03585]
Achr_40290: multidrug efflux pump membrane fusion protein [K03585]
Achr_39890: multidrug efflux pump RND-family transporter protein [K18138]
Achr_1840: Resistance-Nodulation-Cell Division (RND) multidrug efflux transporter MexB [K18138]
Achr_40300: RND transporter [K18138]
Achr_39900: Major intrinsic multiple antibiotic resistance efflux outer membrane protein OprM [K18139]
Achr_26820: Type I secretion outer membrane protein [K12340]
ponA (Achr_6590): Penicillin binding protein 1A [K05366; EC 2.4.99.28, 3.4.16.4]
Achr_33020: Peptidoglycan glycosyltransferase [K05515; EC 3.4.16.4]
ftsI (Achr_29460): Cell division protein FtsI Peptidoglycan synthetase [K03587; EC 3.4.16.4]
